Photobacterium_phosphoreum_S49_bc44_testmultiplegenomes (TheMEMOLab/SalmonMicrobialGenomeAtlas_SMGA): Galactose metabolism
Organism: Photobacterium phosphoreum
7 reactions and 10 genes.

1. b-galactosidase (LACZ), EC 3.2.1.108, 3.2.1.23
   Water + Lactose → D-Galactose + D-glucose  (cytosol)
   Genes: Photobacterium_phosphoreum_S49_bc44__testmultiplegenomes.RAST.CDS.121

2. Galactokinase (GALK)
   ATP + D-Galactose → ADP + D-galactopyranose 1-phosphate + proton  (cytosol)
   Genes: Photobacterium_phosphoreum_S49_bc44__testmultiplegenomes.RAST.CDS.3305 or Photobacterium_phosphoreum_S49_bc44__testmultiplegenomes.RAST.CDS.3306

3. Galactose-1-Phosphate Uridylyltransferase (GALT), EC 2.7.7.10, 2.7.7.64
   D-galactopyranose 1-phosphate + proton + UTP ⇌ Diphosphate + UDP-D-galactose(2-)  (cytosol)
   Genes: Photobacterium_phosphoreum_S49_bc44__testmultiplegenomes.RAST.CDS.3304

4. UDPglucose 4-Epimerase (UDPG4E), EC 5.1.3.2
   UDPglucose ⇌ UDP-D-galactose(2-)  (cytosol)
   Genes: Photobacterium_phosphoreum_S49_bc44__testmultiplegenomes.RAST.CDS.3773 or Photobacterium_phosphoreum_S49_bc44__testmultiplegenomes.RAST.CDS.3387

5. UDPglucose-Hexose-1-Phosphate Uridylyltransferase (UGLT), EC 2.7.7.12
   D-galactopyranose 1-phosphate + UDPglucose ⇌ D-Glucose 1-phosphate + UDP-D-galactose(2-)  (cytosol)
   Genes: Photobacterium_phosphoreum_S49_bc44__testmultiplegenomes.RAST.CDS.3304

6. UTP-Glucose-1-Phosphate Uridylyltransferase (GALU)
   D-Glucose 1-phosphate + proton + UTP ⇌ Diphosphate + UDPglucose  (cytosol)
   Genes: Photobacterium_phosphoreum_S49_bc44__testmultiplegenomes.RAST.CDS.2243

7. Tagatose-bisphosphate aldolase (TGBPA), EC 4.1.2.40
   D-Tagatose 1,6-biphosphate ⇌ Dihydroxyacetone phosphate + Glyceraldehyde 3-phosphate  (cytosol)
   Genes: (Photobacterium_phosphoreum_S49_bc44__testmultiplegenomes.RAST.CDS.3988 or Photobacterium_phosphoreum_S49_bc44__testmultiplegenomes.RAST.CDS.3987) or Photobacterium_phosphoreum_S49_bc44__testmultiplegenomes.RAST.CDS.4206